A KEGG organism pathway
Organism: Rhincodon typus (whale shark) (Eukaryotes > Animals > other Vertebrates > Cartilaginous fishes)
Projected from a reference pathway through KEGG orthologs, so not all of it need apply to this organism.

Interactions and regulation (reference wiring, genes placed by orthology)
  Key: -> activation, -| inhibition, => induced expression, =| repressed expression, --- binding, -+- dissociation, ..> indirect effect, -/- lost interaction, ... state change.
  109935969 [IRAK4] --- myd88
  nfkbiab/109916828 [NFKBIA] --- 109918747 [REL]
  109915133 [FBXW1_11]/109920037 [FBXW1_11] -> nfkbiab/109916828 [NFKBIA] (ubiquitination)
  109915384 [DUOX]/109929142 [DUOX] -> Hydrogen peroxide
  map3k4 -> map2k6 (phosphorylation)
  map2k6 -> mapk11 group (mapk11, 109914201 [P38], 109927220 [P38], 109932340 [P38]) (phosphorylation)
  mapk11 group -> atf2 (phosphorylation)
  ube2d2 group (ube2d2, ube2d1b, 109925499 [UBE2D], 109937308 [UBE2D]) --- ube2v2/109916065 [UBE2V]; 125481585 [BIRC2_3]
  125481585 [BIRC2_3] --- 109929740 [CASP8] (ubiquitination)
  109929740 [CASP8] --- fadd
  map3k7 -> map2k7 (phosphorylation)
  map3k7 --- tab2
  map2k7 -> mapk8a/mapk10/109917844 [JNK] (phosphorylation)
  ikbkb -> 109918515 [NFKB1] (phosphorylation)

Genes
  pglyrp5 (109912632): peptidoglycan recognition protein [K01446]
  pglyrp6 (109923681): peptidoglycan recognition protein [K01446]
  fadd (109916874): protein FADD [K02373]
  109918515: nuclear factor NF-kappa-B p105 subunit isoform X1 [K02580]
  109915133: F-box/WD repeat-containing protein 11 isoform X1 [K03362]
  109920037: beta-TrCP isoform X1 [K03362]
  109929740: caspase-8-like [K04398; EC 3.4.22.61]
  tab2 (109917334): TGF-beta-activated kinase 1 and MAP3K7-binding protein 2 isoform X1 [K04404]
  map3k7 (109927672): mitogen-activated protein kinase kinase kinase 7 isoform X1 [K04427; EC 2.7.11.25]
  map3k4 (109926885): mitogen-activated protein kinase kinase kinase 4 [K04428; EC 2.7.11.25]
  map2k7 (109911816): dual specificity mitogen-activated protein kinase kinase 7 [K04431; EC 2.7.12.2]
  map2k6 (109922694): dual specificity mitogen-activated protein kinase kinase 6 isoform X1 [K04432; EC 2.7.12.2]
  109917844: mitogen-activated protein kinase 9 [K04440; EC 2.7.11.24]
  mapk8a (109917855): mitogen-activated protein kinase 8 isoform X1 [K04440; EC 2.7.11.24]
  mapk10 (109927876): mitogen-activated protein kinase 10 [K04440; EC 2.7.11.24]
  109914201: mitogen-activated protein kinase 14B-like [K04441; EC 2.7.11.24]
  109927220: mitogen-activated protein kinase 12 isoform X1 [K04441; EC 2.7.11.24]
  109932340: mitogen-activated protein kinase 13-like [K04441; EC 2.7.11.24]
  mapk11 (109936687): mitogen-activated protein kinase 11 isoform X1 [K04441; EC 2.7.11.24]
  jun (109925743): transcription factor AP-1 [K04448]
  atf2 (109929477): cyclic AMP-dependent transcription factor ATF-2 isoform X1 [K04450]
  myd88 (109927021): myeloid differentiation primary response protein MyD88 [K04729]
  109935969: interleukin-1 receptor-associated kinase 4 [K04733; EC 2.7.11.1]
  nfkbiab (109913166): nuclear factor of kappa light polypeptide gene enhancer in B-cells inhibitor, alpha b [K04734]
  109916828: NF-kappa-B inhibitor alpha-like [K04734]
  ube2d2 (109912353): ubiquitin-conjugating enzyme E2 D2 isoform X1 [K06689; EC 2.3.2.23]
  ube2d1b (109916087): ubiquitin-conjugating enzyme E2 D1b [K06689; EC 2.3.2.23]
  109925499: ubiquitin-conjugating enzyme E2 D4-like isoform X1 [K06689; EC 2.3.2.23]
  109937308: ubiquitin-conjugating enzyme E2 D2-like isoform X1 [K06689; EC 2.3.2.23]
  ikbkb (109927975): inhibitor of nuclear factor kappa-B kinase subunit beta isoform X1 [K07209; EC 2.7.11.10]
  109918747: c-Rel proto-oncogene protein [K09254]
  109928744: ankyrin-2 [K09255]
  ube2v2 (109913875): ubiquitin-conjugating enzyme E2 variant 2 isoform X1 [K10704]
  109916065: ubiquitin-conjugating enzyme E2 variant 1 [K10704]
  109915384: dual oxidase 1-like [K13411; EC 1.6.3.1, 1.11.1.-]
  109929142: dual oxidase 2-like [K13411; EC 1.6.3.1, 1.11.1.-]
  125481585: inhibitor of apoptosis protein-like [K16060]

This pathway is Toll and Imd signaling pathway - Rhincodon typus (whale shark).
KEGG pathway rtp04624
Class: Organismal Systems > Immune system
